Target: CRIPT
Organism: Homo sapiens
Evidence: text mining, prediction, high-throughput screens or automatic expansion of pathway diagrams; not curated as such by hand
Identifier: Q9P021
Protein name: Cysteine-rich PDZ-binding protein

Text-mined or predicted regulation:
Transcription factors without a cited paper, each regulates transcription of CRIPT: CEBPA, CTCF, FOXA1, FOXP1, GATA3, HNF4A, STAT1, TFAP2C, TP53 [PAZAR, DoRothEA confidence D]; ETS1 [HOCOMOCO, PAZAR, DoRothEA confidence C]